# RNA processing > pre-mRNA splicing > U1/U2/U4/U5-associated Sm accessory ribonucleoprotein complex > component Sm-D2

Organism: Durio zibethinus
Source: MapMan bin assignment (PLAZA 5.0)

Genes assigned to this bin (3):
- Duzib133G0506
- Duzib248G0729
- Duzib251G0676

Identifier: 16.2.2.3
Parent bin: RNA processing > pre-mRNA splicing > U1/U2/U4/U5-associated Sm accessory ribonucleoprotein complex
